Organism: Arabidopsis thaliana
Source: MapMan bin assignment (Mercator4 X4, Ensembl Plants 39)

Genes assigned to this bin (4):
AT2G25760, AT3G03930, AT3G03940, AT5G18190

MapMan bin: Chromatin organisation > histone modifications > histone phosphorylation > MLK kinase
Identifier: 12.3.6.2
Parent bin: Chromatin organisation > histone modifications > histone phosphorylation
